Biosynthesis of unsaturated fatty acids - Edwardsiella ictaluri
KEGG pathway eic01040
Organism: Edwardsiella ictaluri (Prokaryotes > Bacteria > Enterobacteria > Edwardsiella)
Derived from the reference map by orthology, which does not show that the pathway is active here.
Class: Metabolism > Lipid metabolism

Reactions:
* Palmitoyl-CoA => Hexadecanoic acid. Palmitoyl-CoA + H2O <=> CoA + Hexadecanoic acid (R01274, EC 3.1.2.2, 3.1.2.20, 3.1.2.-). Catalysed by acyl-CoA thioesterase I: NT01EI_3015; acyl-CoA thioesterase II: NT01EI_1092.
